Menaquinone biosynthesis in Paenibacillus rhizovicinus

Class: Quinol/quinone metabolism. Proteins placed by automatic annotation (unreviewed entries).

Sub-pathway: menaquinol from 1,4-dihydroxy-2-naphthoate
Step 2 of 2: demethylmenaquinone methyltransferase (EC 2.1.1.163). Genes: menG (GZH47_04580, A0A6C0NVH7)
  a 2-demethylmenaquinol + S-adenosyl-L-methionine = a menaquinol + S-adenosyl-L-homocysteine + H(+) [RHEA:42640]

Not placed at a step:
Member: futalosine hydrolase (EC 3.2.2.26). Genes: mqnB (GZH47_17370, A0A6C0P994)
  futalosine + H2O = dehypoxanthine futalosine + hypoxanthine [RHEA:25904]
Member: aminodeoxyfutalosine synthase (EC 2.5.1.120). Genes: mqnE (GZH47_07645, A0A6C0NX74)
  3-[(1-carboxyvinyl)-oxy]benzoate + S-adenosyl-L-methionine + H2O = 6-amino-6-deoxyfutalosine + hydrogencarbonate + L-methionine + H(+) [RHEA:33075]
Member: cyclic dehypoxanthinyl futalosine synthase (EC 1.21.98.1). Genes: mqnC (GZH47_07430, A0A6C0NWV1)
  dehypoxanthine futalosine + S-adenosyl-L-methionine = cyclic dehypoxanthinylfutalosinate + 5'-deoxyadenosine + L-methionine + H(+) [RHEA:33083]
Member: 5,8-dihydroxy-2-naphthoate synthase (EC 4.1.99.29). Genes: mqnD (GZH47_17365, A0A6C0P1R1)
  cyclic dehypoxanthinylfutalosinate = 1,4-dihydroxy-6-naphthoate + dihydroxyacetone [RHEA:33087]
Member: chorismate dehydratase (EC 4.2.1.151). Genes: mqnA (GZH47_04565, A0A6C0NVI2)
  chorismate = 3-[(1-carboxyvinyl)-oxy]benzoate + H2O [RHEA:40051]
